Pathway: Sulfur metabolism - Erwinia sorbitola
KEGG pathway erwi00920
Organism: Erwinia sorbitola (Prokaryotes > Bacteria > Enterobacteria > Erwinia)
Derived from the reference map by orthology, which does not show that the pathway is active here.
Class: Metabolism > Energy metabolism

## Assimilatory sulfate reduction, sulfate => H2S (module M00176, complete in this genome)
Step 1: Sulfate <=> Adenylyl sulfate. ATP + Sulfate <=> Diphosphate + Adenylyl sulfate (R00529, EC 2.7.7.4). Catalysed by sulfate adenylyltransferase subunit 1: cysN (GN242_04280); sulfate adenylyltransferase subunit 2: cysD (GN242_04275).
Step 2: Adenylyl sulfate => 3'-Phosphoadenylyl sulfate. ATP + Adenylyl sulfate <=> ADP + 3'-Phosphoadenylyl sulfate (R00509, EC 2.7.1.25). Catalysed by adenylylsulfate kinase: cysC (GN242_04285).
Step 3: 3'-Phosphoadenylyl sulfate => Sulfite. Thioredoxin + 3'-Phosphoadenylyl sulfate <=> Thioredoxin disulfide + Sulfite + Adenosine 3',5'-bisphosphate (R02021, EC 1.8.4.8). Catalysed by phosphoadenosine phosphosulfate reductase: GN242_04255.
Step 4: Sulfite <=> Hydrogen sulfide. Hydrogen sulfide + 3 NADP+ + 3 H2O <=> Sulfite + 3 NADPH + 3 H+ (R00858, EC 1.8.1.2). Catalysed by sulfite reductase (NADPH) flavoprotein alpha-component: GN242_02230, cysJ (GN242_04245); sulfite reductase (NADPH) hemoprotein beta-component: cysI (GN242_04250).

## Cysteine biosynthesis, serine => cysteine (module M00021, complete in this genome)
Step 1: L-Serine => O-Acetyl-L-serine. L-Serine + Acetyl-CoA <=> O-Acetyl-L-serine + CoA (R00586, EC 2.3.1.30). Catalysed by serine O-acetyltransferase: cysE (GN242_20600).
Step 2: O-Acetyl-L-serine + Hydrogen sulfide => L-Cysteine. O-Acetyl-L-serine + Hydrogen sulfide <=> L-Cysteine + Acetate (R00897, EC 2.5.1.47). Catalysed by cysteine synthase: cysK (GN242_05715).

## Further reactions
  3'-Phosphoadenylyl sulfate => Adenylyl sulfate. 3'-Phosphoadenylyl sulfate + H2O <=> Adenylyl sulfate + Orthophosphate (R00508, EC 3.1.3.7). Catalysed by 3'(2'), 5'-bisphosphate nucleotidase: cysQ (GN242_18650).
  O-Succinyl-L-homoserine + Hydrogen sulfide => Succinate + L-Homocysteine. O-Succinyl-L-homoserine + Hydrogen sulfide <=> L-Homocysteine + Succinate (R01288, EC 2.5.1.48). Catalysed by cystathionine gamma-synthase: metB (GN242_20405).
  Thiosulfate => Sulfite. Thiosulfate + Cyanide ion <=> Sulfite + Thiocyanate (R01931, EC 2.8.1.1). Catalysed by thiosulfate/3-mercaptopyruvate sulfurtransferase: sseA (GN242_05200); thiosulfate sulfurtransferase: glpE (GN242_01415).
  L-Homoserine => O-Succinyl-L-homoserine. Succinyl-CoA + L-Homoserine <=> CoA + O-Succinyl-L-homoserine (R01777, EC 2.3.1.46). Catalysed by homoserine O-succinyltransferase/O-acetyltransferase: metA (GN242_19655).
  Taurine => Sulfite. Taurine + 2-Oxoglutarate + Oxygen <=> Sulfite + Aminoacetaldehyde + Succinate + CO2 (R05320, EC 1.14.11.17). Catalysed by taurine dioxygenase: tauD (GN242_01675).
  Alkanesulfonate => Sulfite. Alkanesulfonate + Reduced FMN + Oxygen <=> Aldehyde + FMN + Sulfite + H2O (R07210, EC 1.14.14.5). Catalysed by FMN reductase: ssuE (GN242_13460); alkanesulfonate monooxygenase: ssuD (GN242_09740), GN242_09910, ssuD (GN242_13470).
  Methanesulfonic acid => Sulfite. Methanesulfonic acid + Reduced FMN + Oxygen <=> FMN + Sulfite + H2O + Formaldehyde (R10206, EC 1.14.14.34, 1.14.14.5). Catalysed by FMN reductase: ssuE; alkanesulfonate monooxygenase: ssuD, GN242_09910.

## Other genes on the map
  GN242_05660: sulfate ABC transporter substrate-binding protein [K02048]
  GN242_20555: sulfate ABC transporter substrate-binding protein [K23163]
  cysT (GN242_05665): sulfate/thiosulfate ABC transporter permease CysT [K02046]
  cysW (GN242_05670): sulfate/thiosulfate ABC transporter permease CysW [K02047]
  cysA (GN242_05675): sulfate/thiosulfate ABC transporter ATP-binding protein CysA [K02045; EC 7.3.2.3]
  tauA (GN242_01660): taurine ABC transporter substrate-binding protein [K15551]
  tauC (GN242_01670): taurine ABC transporter permease TauC [K15552]
  tauB (GN242_01665): taurine ABC transporter ATP-binding subunit [K10831; EC 7.6.2.7]
  GN242_09780: aliphatic sulfonate ABC transporter substrate-binding protein [K15553]
  GN242_09915: aliphatic sulfonate ABC transporter substrate-binding protein [K15553]
  GN242_09920: aliphatic sulfonate ABC transporter substrate-binding protein [K15553]
  GN242_13465: aliphatic sulfonate ABC transporter substrate-binding protein [K15553]
  ssuC (GN242_13475): aliphatic sulfonate ABC transporter permease SsuC [K15554]
  ssuB (GN242_13480): aliphatic sulfonates ABC transporter ATP-binding protein [K15555; EC 7.6.2.14]

## Modules complete in this genome
  Cysteine biosynthesis, serine => cysteine (M00021)
  Assimilatory sulfate reduction, sulfate => H2S (M00176)
